# Pld2
Organism: Mus musculus (translated from human by orthology)
Modification: phosphorylation
Evidence: text mining, prediction, high-throughput screens or automatic expansion of pathway diagrams; not curated as such by hand; the effect may be indirect

Proteins and sites reported downstream:
1. Mapk1: Thr183 [NCI-PID; PMID 12824293, 12890486, 16049136]; Tyr185 [NCI-PID; PMID 12824293, 12890486, 16049136]
2. Mapk3: Thr203 [NCI-PID; PMID 12824293, 12890486, 16049136]; Tyr205 [NCI-PID; PMID 12824293, 12890486, 16049136]
3. Pxn: Tyr118 [REACH; PMID 32843133]
4. Ulk1: Ser555 [REACH; PMID 25475140]